MapMan bin: Protein homeostasis > ubiquitin-proteasome system > ubiquitin-fold protein conjugation > ubiquitin conjugation (ubiquitylation) > ubiquitin-ligase E3 activities > RING-domain E3 ligase activities > RING-C2-class E3 ligase
Species: Manihot esculenta
Database: MapMan bin assignment (MapMan store resource 540)
Identifier: 19.2.2.1.4.3.1
Parent bin: Protein homeostasis > ubiquitin-proteasome system > ubiquitin-fold protein conjugation > ubiquitin conjugation (ubiquitylation) > ubiquitin-ligase E3 activities > RING-domain E3 ligase activities

Genes assigned to this bin (2):
- LOC110617214 (uncharacterized LOC110617214)
- LOC110630892 (uncharacterized LOC110630892)
